# N-Glycan biosynthesis - Podospora anserina
KEGG pathway pan00510
Organism: Podospora anserina (Eukaryotes > Fungi > Ascomycetes > Sordariomycetes)
The steps and any description are KEGG's general ones. This genome's genes are matched to them by orthology.
Class: Metabolism > Glycan biosynthesis and metabolism

N-glycans or asparagine-linked glycans are major constituents of glycoproteins in eukaryotes. N-glycans are covalently attached to asparagine with the consensus sequence of Asn-X-Ser/Thr by an N-glycosidic bond, GlcNAc b1- Asn. Biosynthesis of N-glycans begins on the cytoplasmic face of the ER membrane with the transferase reaction of UDP-GlcNAc and the lipid-like precursor P-Dol (dolichol phosphate) to generate GlcNAc a1- PP-Dol. After sequential addition of monosaccharides by ALG glycosyltransferases, the N-glycan precursor is attached by the OST (oligosaccharyltransferase) complex to the polypeptide chain that is being synthesized and translocated through the ER membrane. The protein-bound N-glycan precursor is subsequently trimmed, extended, and modified in the ER and Golgi by a complex series of reactions catalyzed by membrane-bound glycosidases and glycosyltransferases. N-glycans thus synthesized are classified into three types: high-mannose type, complex type, and hybrid type. Defects in N-glycan biosynthesis lead to a variety of human diseases known as congenital disorders of glycosylation.

N-glycan precursor biosynthesis (module M00055, complete in this genome)
(1) Dolichyl phosphate => N-Acetyl-D-glucosaminyldiphosphodolichol. UDP-N-acetyl-alpha-D-glucosamine + Dolichyl phosphate <=> UMP + N-Acetyl-D-glucosaminyldiphosphodolichol (R05969, EC 2.7.8.15). Catalysed by UDP-N-acetylglucosamine--dolichyl-phosphate N-acetylglucosaminephosphotransferase: PODANSg6161.
(2) N-Acetyl-D-glucosaminyldiphosphodolichol => N,N'-Chitobiosyldiphosphodolichol. UDP-N-acetyl-D-glucosamine + N-Acetyl-D-glucosaminyldiphosphodolichol <=> UDP + N,N'-Chitobiosyldiphosphodolichol (R05970, EC 2.4.1.141). Catalysed by beta-1,4-N-acetylglucosaminyltransferase: PODANSg934; beta-1,4-N-acetylglucosaminyltransferase: PODANSg6469.
(3) N,N'-Chitobiosyldiphosphodolichol => (GlcNAc)2 (Man)1 (PP-Dol)1. GDP-D-mannose + N,N'-Chitobiosyldiphosphodolichol <=> GDP + G00003 (R05972, EC 2.4.1.142). Catalysed by beta-1,4-mannosyltransferase: PODANS72p130.
(4) (GlcNAc)2 (Man)1 (PP-Dol)1 => (GlcNAc)2 (Man)2 (PP-Dol)1. GDP-D-mannose + G00003 <=> GDP + G00004 (R05973, EC 2.4.1.132). Catalysed by alpha-1,3/alpha-1,6-mannosyltransferase: PODANSg6988.
(5) (GlcNAc)2 (Man)2 (PP-Dol)1 => (GlcNAc)2 (Man)3 (PP-Dol)1. GDP-D-mannose + G00004 <=> GDP + G00005 (R06238, EC 2.4.1.257). Catalysed by alpha-1,3/alpha-1,6-mannosyltransferase: PODANSg6988.
(6) (GlcNAc)2 (Man)3 (PP-Dol)1 => (GlcNAc)2 (Man)4 (PP-Dol)1. G00005 + GDP-D-mannose <=> G10526 + GDP (R06127, EC 2.4.1.131). Catalysed by alpha-1,2-mannosyltransferase: PODANSg6768.
(7) (GlcNAc)2 (Man)4 (PP-Dol)1 => (GlcNAc)2 (Man)5 (PP-Dol)1. G10526 + GDP-D-mannose <=> G00006 + GDP (R06128, EC 2.4.1.131). Catalysed by alpha-1,2-mannosyltransferase: PODANSg6768.
(8) (GlcNAc)2 (Man)5 (PP-Dol)1 => (GlcNAc)2 (Man)6 (PP-Dol)1. Dolichyl phosphate D-mannose + G00006 <=> Dolichyl phosphate + G10595 (R06258, EC 2.4.1.258). Catalysed by alpha-1,3-mannosyltransferase: PODANS72p038.
(9) (GlcNAc)2 (Man)6 (PP-Dol)1 => (GlcNAc)2 (Man)7 (PP-Dol)1. Dolichyl phosphate D-mannose + G10595 <=> Dolichyl phosphate + G10596 (R06259, EC 2.4.1.259). Catalysed by alpha-1,2-mannosyltransferase: PODANSg7608.
(10) (GlcNAc)2 (Man)7 (PP-Dol)1 => (GlcNAc)2 (Man)8 (PP-Dol)1. Dolichyl phosphate D-mannose + G10596 <=> Dolichyl phosphate + G10597 (R06260, EC 2.4.1.260). Catalysed by alpha-1,6-mannosyltransferase: PODANSg09956.
(11) (GlcNAc)2 (Man)8 (PP-Dol)1 => (GlcNAc)2 (Man)9 (PP-Dol)1. Dolichyl phosphate D-mannose + G10597 <=> Dolichyl phosphate + G00007 (R06261, EC 2.4.1.261). Catalysed by alpha-1,2-mannosyltransferase: PODANSg7608.
(12) From the substrate of step 1: Dolichyl phosphate => Dolichyl beta-D-glucosyl phosphate. UDP-glucose + Dolichyl phosphate <=> UDP + Dolichyl beta-D-glucosyl phosphate (R01005, EC 2.4.1.117). Catalysed by dolichyl-phosphate beta-glucosyltransferase: PODANSg7120.
(13) Dolichyl beta-D-glucosyl phosphate + (GlcNAc)2 (Man)9 (PP-Dol)1 => (Glc)1 (GlcNAc)2 (Man)9 (PP-Dol)1. Dolichyl D-glucosyl phosphate + G00007 <=> Dolichyl phosphate + G10598 (R06262, EC 2.4.1.267). Catalysed by alpha-1,3-glucosyltransferase: PODANSg5667.
(14) (Glc)1 (GlcNAc)2 (Man)9 (PP-Dol)1 => (Glc)2 (GlcNAc)2 (Man)9 (PP-Dol)1. Dolichyl D-glucosyl phosphate + G10598 <=> Dolichyl phosphate + G10599 (R06263, EC 2.4.1.265). Catalysed by alpha-1,3-glucosyltransferase: PODANSg4925.
(15) (Glc)2 (GlcNAc)2 (Man)9 (PP-Dol)1 => (Glc)3 (GlcNAc)2 (Man)9 (PP-Dol)1. Dolichyl D-glucosyl phosphate + G10599 <=> Dolichyl phosphate + G00008 (R06264, EC 2.4.1.256). Catalysed by alpha-1,2-glucosyltransferase: PODANSg3599.

N-glycan precursor trimming (module M00073, complete in this genome)
(1) (Glc)3 (GlcNAc)2 (Man)9 (Asn)1 => (Glc)2 (GlcNAc)2 (Man)9 (Asn)1. H2O + G00009 <=> beta-D-Glucose + G00171 (R05979, EC 3.2.1.106). Catalysed by mannosyl-oligosaccharide glucosidase: PODANSg8409.
(2) (Glc)2 (GlcNAc)2 (Man)9 (Asn)1 => (Glc)1 (GlcNAc)2 (Man)9 (Asn)1. H2O + G00171 <=> D-Glucose + G00010 (R05980, EC 3.2.1.207). Catalysed by mannosyl-oligosaccharide alpha-1,3-glucosidase: PODANSg8745.
(3) (Glc)1 (GlcNAc)2 (Man)9 (Asn)1 => (GlcNAc)2 (Man)9 (Asn)1. H2O + G00010 <=> D-Glucose + G00011 (R05981, EC 3.2.1.207). Catalysed by mannosyl-oligosaccharide alpha-1,3-glucosidase: PODANSg8745.
(4) (GlcNAc)2 (Man)9 (Asn)1 => (GlcNAc)2 (Man)8 (Asn)1. H2O + G00011 <=> D-Mannose + G10694 (R06722, EC 3.2.1.209). Catalysed by endoplasmic reticulum Man9GlcNAc2 1,2-alpha-mannosidase: PODANSg09987.
(5) (GlcNAc)2 (Man)8 (Asn)1 => (GlcNAc)2 (Man)5 (Asn)1. G10694 + 3 H2O <=> G00012 + 3 D-Mannose (R12479, EC 3.2.1.113). Catalysed by mannosyl-oligosaccharide alpha-1,2-mannosidase: PODANSg1779, PODANSg7492, PODANSg141, PODANSg2866, PODANSg3045, PODANSg5848, PODANSg8293.

Further reactions
- (GlcNAc)4 (Man)3 (Asn)1 => (GlcNAc)5 (Man)3 (Asn)1. UDP-N-acetyl-D-glucosamine + G00015 <=> UDP + G00019 (R05986, EC 2.4.1.144). Catalysed by beta-1,4-mannosyl-glycoprotein beta-1,4-N-acetylglucosaminyltransferase: PODANSg5679.
- (Glc)3 (GlcNAc)2 (Man)9 (PP-Dol)1 + Protein asparagine => Dolichyl diphosphate + (Glc)3 (GlcNAc)2 (Man)9 (Asn)1. Protein asparagine + G00008 <=> Dolichyl diphosphate + G00009 (R05976, EC 2.4.99.18). Catalysed by dolichyl-diphosphooligosaccharide---protein glycosyltransferase subunit 4: PODANSg6715; dolichyl-diphosphooligosaccharide---protein glycosyltransferase: PODANSg2068; dolichyl-diphosphooligosaccharide---protein glycosyltransferase subunit 1 (ribophorin I): PODANSg10150; dolichyl-diphosphooligosaccharide---protein glycosyltransferase subunit 2 (ribophorin II): PODANSg09454; dolichyl-diphosphooligosaccharide---protein glycosyltransferase subunit DAD1/OST2: PODANSg5765; dolichyl-diphosphooligosaccharide---protein glycosyltransferase subunit 3/6: PODANSg912; dolichyl-diphosphooligosaccharide---protein glycosyltransferase subunit DDOST/WBP1: PODANSg2020.
- GDP-mannose + Dolichyl phosphate => Dolichyl phosphate D-mannose. GDP-mannose + Dolichyl phosphate <=> GDP + Dolichyl phosphate D-mannose (R01009, EC 2.4.1.83). Catalysed by dolichol-phosphate mannosyltransferase: PODANSg446; dolichol phosphate-mannose biosynthesis regulatory protein: PODANSg5324; dolichol-phosphate mannosyltransferase subunit 3: PODANSg2875.
- Dolichyl diphosphate => Dolichyl phosphate. Dolichyl diphosphate + H2O <=> Dolichyl phosphate + Orthophosphate (R01004, EC 3.6.1.43). Catalysed by dolichyldiphosphatase: PODANSg8802.
- Polyprenol => Dolichol. Dolichol + NADP+ <=> Polyprenol + NADPH + H+ (R12299, EC 1.3.1.94). Catalysed by 3-oxo-5-alpha-steroid 4-dehydrogenase 3 / polyprenol reductase: PODANSg4842.
- ditrans,polycis-Polyprenal => Dolichal. Dolichal + NADP+ <=> ditrans,polycis-Polyprenal + NADPH + H+ (R13444, EC 1.3.1.94). Catalysed by 3-oxo-5-alpha-steroid 4-dehydrogenase 3 / polyprenol reductase: PODANSg4842.

Interactions and regulation (reference wiring, genes placed by orthology)
- Key: -> activation, -| inhibition, => induced expression, =| repressed expression, --- binding, -+- dissociation, ..> indirect effect, -/- lost interaction, ... state change.
- PODANSg09987 [MAN1B] is linked to PODANSg1779 [MAN1A_C] group (PODANSg1779 [MAN1A_C], PODANSg7492 [MAN1A_C], PODANSg141 [MAN1A_C], PODANSg2866 [MAN1A_C], PODANSg3045 [MAN1A_C], PODANSg5848 [MAN1A_C], PODANSg8293 [MAN1A_C]) (relation type not given)

Compounds on the reference map, across all species
GDP-mannose; Dolichyl phosphate; Dolichol; Dolichyl diphosphate; Dolichyl beta-D-glucosyl phosphate; Protein asparagine; Dolichyl phosphate D-mannose; Polyprenol; N-Acetyl-D-glucosaminyldiphosphodolichol; N,N'-Chitobiosyldiphosphodolichol; (GlcNAc)2 (Man)1 (PP-Dol)1; (GlcNAc)2 (Man)2 (PP-Dol)1; (GlcNAc)2 (Man)3 (PP-Dol)1; (GlcNAc)2 (Man)5 (PP-Dol)1; (GlcNAc)2 (Man)9 (PP-Dol)1; (Glc)3 (GlcNAc)2 (Man)9 (PP-Dol)1; (Glc)3 (GlcNAc)2 (Man)9 (Asn)1; (Glc)1 (GlcNAc)2 (Man)9 (Asn)1; (GlcNAc)2 (Man)9 (Asn)1; (GlcNAc)2 (Man)5 (Asn)1; (GlcNAc)3 (Man)5 (Asn)1; (GlcNAc)3 (Man)3 (Asn)1; (GlcNAc)4 (Man)3 (Asn)1; Core fucose; (Gal)2 (GlcNAc)4 (LFuc)1 (Man)3 (Asn)1; DS 3; (GlcNAc)5 (Man)3 (Asn)1; (GlcNAc)5 (Man)3 (Asn)1; (GlcNAc)6 (Man)3 (Asn)1; (GlcNAc)7 (Man)3 (Asn)1; (Glc)2 (GlcNAc)2 (Man)9 (Asn)1; (GlcNAc)2 (Man)4 (PP-Dol)1; (GlcNAc)2 (Man)6 (PP-Dol)1; (GlcNAc)2 (Man)7 (PP-Dol)1; (GlcNAc)2 (Man)8 (PP-Dol)1; (Glc)1 (GlcNAc)2 (Man)9 (PP-Dol)1; (Glc)2 (GlcNAc)2 (Man)9 (PP-Dol)1; (GlcNAc)2 (Man)8 (Asn)1

Modules complete in this genome
- N-glycan precursor biosynthesis (M00055)
- N-glycosylation by oligosaccharyltransferase (M00072)
- N-glycan precursor trimming (M00073)

Related pathways
- Fructose and mannose metabolism; Other glycan degradation; Various types of N-glycan biosynthesis; Mannose type O-glycan biosynthesis; Amino sugar and nucleotide sugar metabolism; Glycosylphosphatidylinositol (GPI)-anchor biosynthesis; Terpenoid backbone biosynthesis
